Organism: Macaca mulatta

Receptors in cell-cell communication lists:
1. ADGRG6: listed by ConnectomeDB2025; inferred from the human pair; PMID 25118328
2. DDR1: listed by ConnectomeDB2025; inferred from the human pair; PMID 9659900
3. DDR2: listed by ConnectomeDB2025; inferred from the human pair; PMID 9659900
4. ITGA1: listed by ConnectomeDB2025; inferred from the human pair; PMID 8223488
5. ITGA2: listed by ConnectomeDB2025; inferred from the human pair; PMID 10381815, 33026975
6. ITGB1: listed by ConnectomeDB2025; inferred from the human pair; PMID 10381815, 8223488
7. ITGB8: listed by ConnectomeDB2025; inferred from the human pair; PMID 7542940

Ligand: COL4A1